Organism: Camellia sinensis
Source: TeaCyc enzyme list, placed on PMN pathways by enzyme name (computationally predicted pathway/genome database)

Reactions in order:
1. baicalin + H2O => baicalein + D-glucopyranuronate (EC 3.2.1.167)
   no enzyme is linked to this step in the database
2. baicalein + hydrogen peroxide => 6,7-dehydrobaicalein + 2 H2O (EC 1.11.1.7)
   enzyme: baicalein peroxidase, encoded by CSS0003029, CSS0026749, CSS0045079

Genes (3): CSS0003029, CSS0026749, CSS0045079

Pathway name: baicalein degradation (hydrogen peroxide detoxification)

Identifier: PWY-7214
Pathway class: Phenylpropanoid Derivative Degradation; Reactive Oxygen Species Degradation
Linked pathways: baicalin -> baicalein metabolism
Expected taxonomic range: Viridiplantae
Expected taxonomic range: Viridiplantae
References: PMID 12232215, 2152793, 20870416, 8593473, 10858442, 9575222, 10473572, 2643477

Summary (from the reference record of this pathway):
The degradation of baicalein, a main flavone found in the genus Scutellaria, is part of a novel and rapid detoxification process of hydrogen peroxide generated in oxidative bursts. Oxidative bursts are caused by mechanical damage or pathogen attacks and constitute a first response in plant defense [PMID 12232215]. Reactive oxygen species (ROS) are known to inhibit spore germination of fungal pathogens and are generally recognized for lowering pathogen viability. However, if not maintained at a non-lethal level hydrogen peroxide may cause irreparable oxidative damage to its host. Except for the hypersensitive response, which causes the death of host cells and creates a barrier against pathogens [PMID 2152793], plants need to keep a low level of ROS through the enzymatic action of peroxidases and catalases [PMID 20870416]. The first step in the pathway is the deglucuronidation of baicalin to baicalein catalyzed by the baicalin β-D-glucuronidase (baicalinase) (see baicalein metabolism), [PMID 8593473], [PMID 10858442]. This reaction produces baicalein which is an potent antifungal and antiviral agent. In addition baicalein is, besides luteolin, also the only substrate for anionic cell-wall associated peroxidases which catalyze its oxidation to 6,7-dehydrobaicalein. Three baicalein specific peroxidases have been cloned and characterized to date [PMID 9575222] [PMID 10473572]. Peroxidase 1 is special in a sense that, upon stress, it not only acts as an enzyme but also as an structural protein that covalently cross-links with lignincellulose and in doing so reinforces the stability of the cell wall. In the presence of hydrogen peroxide peroxidase 1 becomes insoluble, hence, acts like defense-related structural proteins (extensins and proline-rich proteins) [PMID 2643477]. This reaction is catalyzed by peroxidase itself and efficiently consummates hydrogen peroxide. The other two baicalein specific peroxidases (peroxidase 2 and 3) remain soluble upon stress, hence act not as structural proteins but also efficiently detoxify hydrogen peroxide. The pathway is activated in a short time after exposure to stress. It was proposed that the constitutive presence of the peroxidases and the substrates, i.e. baicalein allow for such a rapid response as the peroxidases are not up-regulated under stress [PMID 10473572].
